Xylene degradation - Streptomyces paludis
KEGG pathway spad00622
Organism: Streptomyces paludis (Prokaryotes > Bacteria > Actinomycetota > Streptomyces)
The steps and any description are KEGG's general ones. This genome's genes are matched to them by orthology.
Only part of this genome's gene assignments is listed here.
Class: Metabolism > Xenobiotics biodegradation and metabolism

## Reactions
4-Methylbenzyl alcohol => p-Tolualdehyde. 4-Methylbenzyl alcohol + NAD+ <=> p-Tolualdehyde + NADH + H+ (R05282, EC 1.1.1.90). Catalysed by aryl-alcohol dehydrogenase: DVK44_36005.
2-Methylbenzyl alcohol => 2-Methylbenzaldehyde. 2-Methylbenzyl alcohol + NAD+ <=> 2-Methylbenzaldehyde + NADH + H+ (R05348, EC 1.1.1.90). Catalysed by aryl-alcohol dehydrogenase: DVK44_36005.
3-Methylbenzyl alcohol => 3-Methylbenzaldehyde. 3-Methylbenzyl alcohol + NAD+ <=> 3-Methylbenzaldehyde + NADH + H+ (R05347, EC 1.1.1.90). Catalysed by aryl-alcohol dehydrogenase: DVK44_36005.
